5,6,7,8-tetrahydromethanopterin biosynthesis in Halorubrum sodomense

Class: Cofactor biosynthesis. Proteins placed by automatic annotation (unreviewed entries).

Member: GTP cyclohydrolase IV (EC 3.5.4.39). Genes: mptA (SAMN04487937_0538, A0A1I6FLB2)
  GTP + H2O = 7,8-dihydroneopterin 2',3'-cyclic phosphate + formate + diphosphate + H(+) [RHEA:25860]
Member: beta-ribofuranosylphenol 5'-phosphate synthase (EC 2.4.2.54). Genes: SAMN04487937_0703 (A0A1I6FLR2)
  5-phospho-alpha-D-ribose 1-diphosphate + 4-hydroxybenzoate + H(+) = 4-(beta-D-ribofuranosyl)phenol 5'-phosphate + CO2 + diphosphate [RHEA:48556]
